L-rhamnose metabolism in Salmonella bongori serovar 66:z41:- str. SA19983605

Class: Carbohydrate metabolism. Proteins placed by automatic annotation (unreviewed entries).

Member: L-rhamnose mutarotase (EC 5.1.3.32). Genes: rhaM (LFZ56_20980, A0A248KE21)
  alpha-L-rhamnose = beta-L-rhamnose [RHEA:25584]
